MapMan bin: misc > calcineurin-like phosphoesterase family protein
Species: Eucalyptus grandis
Database: MapMan bin assignment (MapMan 3, Phytozome 201)
Identifier: 26.27
Parent bin: misc

Genes assigned to this bin (9):
- LOC104433212 (uncharacterized LOC104433212)
- LOC104419541 (uncharacterized protein C630.12)
- LOC104434116 (shewanella-like protein phosphatase 1)
- EUGRSUZ_G00164
- LOC104425968 (vacuolar protein sorting-associated protein 29)
- LOC104449383 (metallophosphoesterase 1)
- XM_030646019.1
- EUGRSUZ_K02462
- LOC104427132 (putative metallophosphoesterase At3g03305)
